A KEGG organism pathway
Organism: Cutibacterium equinum (Prokaryotes > Bacteria > Actinomycetota > Cutibacterium)
The steps and any description are KEGG's general ones. This genome's genes are matched to them by orthology.

## Reactions
- Digalactosylceramide => Galactosylceramide. Digalactosylceramide + H2O <=> Galactosylceramide + D-Galactose (R04019, EC 3.2.1.22). Catalysed by alpha-galactosidase: O6R08_09440.
- Sulfatide => Galactosylceramide. Sulfatide + H2O <=> Galactosylceramide + Sulfate (R04856, EC 3.1.6.1). Catalysed by arylsulfatase: O6R08_00085.
- Lactosylceramide => Glucosylceramide. Lactosylceramide + H2O <=> Glucosylceramide + D-Galactose (R03355, EC 3.2.1.23). Catalysed by beta-galactosidase: O6R08_07660.
- Gangliotriaosylceramide-II3 sulfate => Lactosylceramide sulfate. Gangliotriaosylceramide-II3 sulfate + H2O <=> Lactosylceramide sulfate + N-Acetyl-D-galactosamine (R12963, EC 3.2.1.52). Catalysed by hexosaminidase: O6R08_01115, O6R08_02770, O6R08_06680.
- Globoside => alpha-D-Galactosyl-(1->4)-beta-D-galactosyl-(1->4)-beta-D-glucosyl-(1<->1)-ceramide. alpha-D-Galactosyl-(1->4)-beta-D-galactosyl-(1->4)-beta-D-glucosyl-(1<->1)-ceramide + N-Acetyl-D-galactosamine <=> Globoside + H2O (R04184, EC 3.2.1.52). Catalysed by hexosaminidase: O6R08_01115, O6R08_02770, O6R08_06680.
- alpha-D-Galactosyl-(1->4)-beta-D-galactosyl-(1->4)-beta-D-glucosyl-(1<->1)-ceramide => Lactosylceramide. alpha-D-Galactosyl-(1->4)-beta-D-galactosyl-(1->4)-beta-D-glucosyl-(1<->1)-ceramide + H2O <=> D-Galactose + Lactosylceramide (R03618, EC 3.2.1.22). Catalysed by alpha-galactosidase: O6R08_09440.
- N-Acetyl-D-galactosaminyl-(N-acetylneuraminyl)-D-galactosyl-D-glucosylceramide => GM3. N-Acetyl-D-galactosaminyl-(N-acetylneuraminyl)-D-galactosyl-D-glucosylceramide + H2O <=> GM3 + N-Acetyl-D-galactosamine (R04586, EC 3.2.1.52). Catalysed by hexosaminidase: O6R08_01115, O6R08_02770, O6R08_06680.
- GA2 => Lactosylceramide. GA2 + H2O <=> Lactosylceramide + N-Acetyl-D-galactosamine (R03492, EC 3.2.1.52). Catalysed by hexosaminidase: O6R08_01115, O6R08_02770, O6R08_06680.

Name of this pathway: Sphingolipid metabolism - Cutibacterium equinum
KEGG pathway cequ00600
Class: Metabolism > Lipid metabolism
